Organism: Mycolicibacterium grossiae. Proteins placed by automatic annotation (unreviewed entries).

Sub-pathway: XMP from IMP
Step 1 of 1: IMP dehydrogenase (EC 1.1.1.205). Genes: guaB (BEL07_29110, A0A1E8PVP7)
  IMP + NAD(+) + H2O = XMP + NADH + H(+) [RHEA:11708]

Pathway: XMP biosynthesis via de novo pathway (purine metabolism) in Mycolicibacterium grossiae.
